Organism: Spirochaeta isovalerica. Proteins placed by automatic annotation (unreviewed entries).

Sub-pathway: L-tryptophan from chorismate
Step 1 of 5: anthranilate synthase (EC 4.1.3.27). Genes: trpE (HNR50_003598, A0A841RFC1)
  chorismate + L-glutamine = anthranilate + pyruvate + L-glutamate + H(+) [RHEA:21732]
Step 2 of 5: anthranilate phosphoribosyltransferase (EC 2.4.2.18). Genes: trpD (HNR50_003597, A0A841RE69)
  N-(5-phospho-beta-D-ribosyl)anthranilate + diphosphate = 5-phospho-alpha-D-ribose 1-diphosphate + anthranilate [RHEA:11768]
Step 4 of 5: indole-3-glycerol-phosphate synthase (EC 4.1.1.48); phosphoribosylanthranilate isomerase (EC 5.3.1.24). Genes: trpF (HNR50_003596, A0A841RD22)
  1-(2-carboxyphenylamino)-1-deoxy-D-ribulose 5-phosphate + H(+) = (1S,2R)-1-C-(indol-3-yl)glycerol 3-phosphate + CO2 + H2O [RHEA:23476]
  N-(5-phospho-beta-D-ribosyl)anthranilate = 1-(2-carboxyphenylamino)-1-deoxy-D-ribulose 5-phosphate [RHEA:21540]
Step 5 of 5: tryptophan synthase (EC 4.2.1.20). Genes: trpB (HNR50_000907, A0A841R2M0), trpB (HNR50_003595, A0A841R9B3), trpA (HNR50_003594, A0A841RD72)
  (1S,2R)-1-C-(indol-3-yl)glycerol 3-phosphate + L-serine = D-glyceraldehyde 3-phosphate + L-tryptophan + H2O [RHEA:10532]

Pathway: L-tryptophan biosynthesis (amino-acid biosynthesis) in Spirochaeta isovalerica.
